Trehalose biosynthesis in Nitrosospira briensis

Class: Glycan biosynthesis. Proteins placed by automatic annotation (unreviewed entries).

Other members. Genes: SAMN05216386_1822 (A0A1I5BUC4)
